Organism: Tripterygium wilfordii
Source: MapMan bin assignment (PLAZA 5.0)

Genes assigned to this bin (3):
- TWI59G1226
- TWI77G0954
- TWI09G0513

MapMan bin: Redox homeostasis > thiol-based redox regulation > methionine sulfoxide reductase activities > methionine R-enantiomer sulfoxide reductase (MsrB)
Identifier: 10.4.4.2
Parent bin: Redox homeostasis > thiol-based redox regulation > methionine sulfoxide reductase activities
